One subsystem of EMBL GEMs Dactylosporangium aurantiacum NRRL B 8018, a genome-scale metabolic model of Dactylosporangium aurantiacum NRRL B 8018: 37 reactions and 36 genes.
The model file names no subsystems; reactions are grouped by the subsystem or pathway that their identifiers have in BiGG, VMH, KEGG or MetaCyc, so a group may be only a fragment of its pathway.

1. Calcium / sodium antiporter (1:1)
   Calcium [cytosol] + Sodium [periplasm] <=> Sodium [cytosol] + Calcium [periplasm]
   Genes: WP_033367634.1

2. Chloride transport out via proton antiport (2:1) (periplasm)
   H+ [cytosol] + 2 Chloride [periplasm] => 2 Chloride [cytosol] + H+ [periplasm]
   Genes: WP_033366964.1

3. Cobalt (Co+2) ABC transporter (periplasm)
   ATP [cytosol] + Co2+ [cytosol] + H2O [cytosol] => ADP [cytosol] + H+ [cytosol] + Phosphate [cytosol] + Co2+ [periplasm]
   Genes: WP_033360039.1

4. Cobalt (Co+2) transport out via proton antiport (periplasm)
   Co2+ [cytosol] + H+ [periplasm] => H+ [cytosol] + Co2+ [periplasm]
   Genes: WP_033367816.1 or WP_081971681.1

5. Cuprous Oxidase (Cu+1), EC 1.16.3
   4 Cu+ + 4 H+ + O2 => 4 Cu2+ + 2 H2O  (periplasm)
   Genes: WP_033357092.1 or WP_033358514.1

6. Copper (Cu+2) ABC transporter (periplasm), EC 3.6.3.4
   ATP [cytosol] + Cu2+ [cytosol] + H2O [cytosol] => ADP [cytosol] + H+ [cytosol] + Phosphate [cytosol] + Cu2+ [periplasm]
   Genes: WP_033360039.1

7. Glycosyl transferase
   Enterochelin + UDPglucose => H+ + UDP + Enterobactin monoglycosylated  (cytosol)
   Genes: WP_052386773.1

8. Glycosyl transferase
   UDPglucose + Enterobactin monoglycosylated => H+ + UDP + Salmochelin-S4  (cytosol)
   Genes: WP_052386773.1

9. FMNH2-dependent monooxygenase, EC 1.14.14.5
   Reduced FMN + Isethionic acid + O2 => FMN + Glycolaldehyde + H+ + H2O + Sulfite  (cytosol)
   Genes: WP_033367144.1

10. FMNH2-dependent monooxygenase (methanesulfonate), EC 1.14.14.5
   Reduced FMN + Methanesulfonate + O2 => Formaldehyde + FMN + H+ + H2O + Sulfite  (cytosol)
   Genes: WP_033367144.1

11. FMNH2-dependent monooxygenase (ethanesulfonate)
   Ethanesulfonate + Reduced FMN + O2 => Acetaldehyde + FMN + H+ + H2O + Sulfite  (cytosol)
   Genes: WP_033367144.1

12. FMNH2-dependent monooxygenase (butanesulfonate), EC 1.14.14.5
   Butanesulfonate + Reduced FMN + O2 => Butanal + FMN + H+ + H2O + Sulfite  (cytosol)
   Genes: WP_033367144.1

13. FMNH2-dependent monooxygenase (sulfoacetate)
   Reduced FMN + O2 + Sulfoacetate => FMN + Glyoxylate + H+ + H2O + Sulfite  (cytosol)
   Genes: WP_033367144.1

14. Enterochelin transport (secretion periplasm)
   Enterochelin [periplasm] + H+ [periplasm] => H+ [cytosol] + Enterochelin [extracellular space]

15. Magnesium (Mg+2) ABC transporter (ubtake, periplasm), EC 3.6.3.2
   ATP [cytosol] + H2O [cytosol] + Magnesium [periplasm] => ADP [cytosol] + H+ [cytosol] + Magnesium [cytosol] + Phosphate [cytosol]
   Genes: WP_033360065.1 or WP_033360877.1

16. Sodium proton antiporter (H:NA is 2) (periplasm)
   Sodium [cytosol] + 2 H+ [periplasm] => 2 H+ [cytosol] + Sodium [periplasm]
   Genes: WP_033361575.1 or WP_033367635.1

17. Sodium transport out via proton antiport (cytoplasm to periplasm)
   Sodium [cytosol] + H+ [periplasm] => H+ [cytosol] + Sodium [periplasm]
   Genes: WP_033356600.1 or WP_033367090.1 or WP_052386400.1 or WP_081970902.1 or WP_081971596.1

18. Ammonia reversible transport (periplasm)
   Ammonium [periplasm] <=> Ammonium [cytosol]
   Genes: none (spontaneous)

19. O2 transport via diffusion (periplasm)
   O2 [periplasm] <=> O2 [cytosol]
   Genes: none (spontaneous)

20. Phosphate reversible transport via symport (periplasm)
   H+ [periplasm] + Phosphate [periplasm] <=> H+ [cytosol] + Phosphate [cytosol]
   Genes: WP_033363619.1

21. Phosphate transport via ABC system (uptake, periplasm), EC 3.6.3.27
   ATP [cytosol] + H2O [cytosol] + Phosphate [periplasm] => ADP [cytosol] + H+ [cytosol] + 2 Phosphate [cytosol]
   Genes: WP_033366304.1 and WP_033366307.1 and WP_033366310.1 and WP_033366313.1

22. Salmochelin S4 transport secretion periplasm
   H+ [periplasm] + Salmochelin-S4 [periplasm] => H+ [cytosol] + Salmochelin-S4 [extracellular space]

23. Sulfate transport in via proton symport (periplasm to cytoplasm)
   H+ [periplasm] + Sulfate [periplasm] => H+ [cytosol] + Sulfate [cytosol]
   Genes: WP_033360055.1

24. Cadmium (Cd+2) transport out via proton antiport (periplasm)
   Cadmium [cytosol] + H+ [periplasm] => H+ [cytosol] + Cadmium [periplasm]
   Genes: WP_033367816.1 or WP_081971681.1

25. Cadmium (+2) transport in via permease (no H+)
   Cadmium [periplasm] => Cadmium [cytosol]

26. Iron (II) transport via ABC system (periplasm)
   ATP [cytosol] + H2O [cytosol] + Fe2+ [periplasm] => ADP [cytosol] + Fe2+ [cytosol] + H+ [cytosol] + Phosphate [cytosol]
   Genes: WP_063745483.1

27. Iron (Fe+2) transport out via proton antiport (periplasm)
   Fe2+ [cytosol] + H+ [periplasm] => H+ [cytosol] + Fe2+ [periplasm]
   Genes: WP_033367816.1

28. Iron (II) transport in via proton symport (periplasm)
   Fe2+ [periplasm] + H+ [periplasm] => Fe2+ [cytosol] + H+ [cytosol]
   Genes: WP_081970278.1

29. Ferroxidase, EC 1.16.3.1
   4 Fe2+ + 4 H+ + O2 => 4 Fe3+ + 2 H2O  (periplasm)
   Genes: WP_033357092.1 or WP_033358514.1

30. Potassium transport in via proton symport (periplasm)
   H+ [periplasm] + Potassium [periplasm] => H+ [cytosol] + Potassium [cytosol]
   Genes: WP_033356682.1 or WP_033357970.1

31. Potassium transport out via proton antiport (periplasm)
   Potassium [cytosol] + H+ [periplasm] => H+ [cytosol] + Potassium [periplasm]
   Genes: WP_033358887.1 or WP_033367090.1 or WP_052388426.1 or WP_081970902.1 or WP_081971596.1

32. Manganese (Mn+2) transport out via proton antiport (periplasm)
   Mn2+ [cytosol] + H+ [periplasm] => H+ [cytosol] + Mn2+ [periplasm]
   Genes: WP_033367816.1 or WP_081971681.1

33. Manganese Mn2 transport via ABC system periplasm, EC 3.6.3.35
   ATP [cytosol] + H2O [cytosol] + Mn2+ [periplasm] => ADP [cytosol] + H+ [cytosol] + Mn2+ [cytosol] + Phosphate [cytosol]
   Genes: WP_033358846.1 and WP_033364058.1 and WP_052386383.1

34. Nickle (Ni+2) transport out via proton antiport (periplasm)
   Nickel [cytosol] + H+ [periplasm] => H+ [cytosol] + Nickel [periplasm]
   Genes: WP_033367816.1 or WP_081971681.1

35. Nickel transport via ABC system (uptake, periplasm), EC 3.6.3.24
   ATP [cytosol] + H2O [cytosol] + Nickel [periplasm] => ADP [cytosol] + H+ [cytosol] + Nickel [cytosol] + Phosphate [cytosol]
   Genes: WP_033363052.1 and WP_033363054.1 and WP_033363055.1

36. Zinc (Zn+2) transport out via proton antiport (periplasm)
   Zinc [cytosol] + H+ [periplasm] => H+ [cytosol] + Zinc [periplasm]
   Genes: WP_033367816.1 or WP_081971681.1

37. Zinc (Zn+2) transport via ABC system (periplasm), EC 3.6.3.5
   ATP [cytosol] + H2O [cytosol] + Zinc [periplasm] => ADP [cytosol] + H+ [cytosol] + Phosphate [cytosol] + Zinc [cytosol]
   Genes: WP_033358846.1 and WP_033364058.1 and WP_052386383.1

Genes: WP_033367634.1, WP_033367816.1, WP_081971681.1, WP_033366964.1, WP_033360039.1, WP_033357092.1, WP_033358514.1, WP_052386773.1, WP_033367144.1, WP_063745483.1, WP_081970278.1, WP_033356682.1, WP_033357970.1, WP_033358887.1, WP_033367090.1, WP_052388426.1, WP_081970902.1, WP_081971596.1, WP_033360065.1, WP_033360877.1, WP_033358846.1, WP_033364058.1, WP_052386383.1, WP_033361575.1, WP_033367635.1, WP_033356600.1, WP_052386400.1, WP_033363052.1, WP_033363054.1, WP_033363055.1, WP_033363619.1, WP_033366304.1, WP_033366307.1, WP_033366310.1, WP_033366313.1, WP_033360055.1

Subsystem: Inorganic Ion Transport and Metabolism